One subsystem of Chlorella Ohadii GEM (fayazsoleymani/c_ohadii_GEM), a genome-scale metabolic model of Chlorella ohadii: 5 reactions and 5 genes.

- N2-formyl-N1-(5-phospho-beta-D-ribosyl)glycinamide + H2O + ATP + L-glutamine -> 2-(formamido)-N1-(5-phospho-beta-D-ribosyl)acetamidine + phosphate + H+ + L-glutamate + ADP in the chloroplast. phosphoribosylformylglycinamidine synthase;phosphoribosylformylglycinamidine synthetase;phosphoribosylformylglycinamide synthetase (EC 6.3.5.3), encoded by KAI7838801.1.
- 2-(formamido)-N1-(5-phospho-beta-D-ribosyl)acetamidine + ATP -> 5-amino-1-(5-phospho-beta-D-ribosyl)imidazole + phosphate + H+ + ADP in the chloroplast. phosphoribosylaminoimidazole synthetase;phosphoribosylformylglycinamidine cyclo-ligase;phosphoribosylformylglycinamide cyclo-ligase (EC 6.3.3.1), encoded by KAI7845499.1.
- N1-(5-phospho-beta-D-ribosyl)glycinamide + FORMYL-THF-GLU-N -> H+ + THF-GLU-N + N2-formyl-N1-(5-phospho-beta-D-ribosyl)glycinamide in the mitochondrion. phosphoribosylglycinamide formyltransferase (EC 2.1.2.2), encoded by KAI7843268.1.
- glycine + ATP + 5-phospho-beta-D-ribosylamine -> phosphate + H+ + ADP + N1-(5-phospho-beta-D-ribosyl)glycinamide in the chloroplast. phosphoribosylglycinamide ligase;phosphoribosylglycinamidine synthetase;phosphoribosylaminemdashglycine ligase (EC 6.3.4.13), encoded by KAI7846480.1.
- L-glutamine + H2O + 5-phospho-alpha-D-ribose 1-diphosphate -> 5-phospho-beta-D-ribosylamine + L-glutamate + diphosphate in the mitochondrion. amidophosphoribosyltransferase;phosphoribosylpyrophosphate amidotransferase (EC 2.4.2.14), encoded by KAI7840781.1.

Genes: KAI7845499.1, KAI7838801.1, KAI7843268.1, KAI7846480.1, KAI7840781.1

Subsystem: 5-aminoimidazole ribonucleotide biosynthesis I